Cell division > mitochondrion/peroxisome binary fission > regulatory GTPase (MIRO)
Physcomitrium patens, MapMan bin assignment (MapMan store resource 542)

Identifier: 13.6.4
Parent bin: Cell division > mitochondrion/peroxisome binary fission

Genes assigned to this bin (4):
pp3c16_16290v3.1, pp3c10_1290v3.1, pp3c1_31900v3.1, pp3c14_1640v3.1
